Organism: Amaricoccus solimangrovi. Proteins placed by automatic annotation (unreviewed entries).

Member: phenylacetate--CoA ligase (EC 6.2.1.30). Genes: paaF (FJM51_07730, A0A501WRC0)
  2-phenylacetate + ATP + CoA = phenylacetyl-CoA + AMP + diphosphate [RHEA:20956]

Pathway: phenylacetate degradation (aromatic compound metabolism) in Amaricoccus solimangrovi.
